A KEGG organism pathway
Organism: Pseudomonas phoenicis 1P02AnB
Projected from a reference pathway through KEGG orthologs, so not all of it need apply to this organism.
Only part of this genome's gene assignments is listed here.

Reactions:
  L-Methionine => S-Adenosyl-L-methionine. Orthophosphate + Diphosphate + S-Adenosyl-L-methionine <=> ATP + L-Methionine + H2O (R00177, EC 2.5.1.6). Catalysed by S-adenosylmethionine synthetase: metK (AA0Z93_04955).

This pathway is Biosynthesis of various plant secondary metabolites - Pseudomonas phoenicis 1P02AnB.
KEGG pathway pphz00999
Class: Metabolism > Biosynthesis of other secondary metabolites
